Fatty acid synthesis in Lachnospiraceae nov ERR2221151
Subsystem of AGORA2 Lachnospiraceae nov ERR2221151, a genome-scale metabolic model of Lachnospiraceae nov ERR2221151, version 2.01. It holds 105 reactions and 25 genes.
Reactions are grouped by the subsystem they have in other AGORA2 strains.

1. 3-oxoacyl-[acyl-carrier-protein] synthase (n-C10:0), EC 2.3.1.41
   H+ + Malonyl-[acyl-carrier protein] + Octanoyl-ACP (n-C8:0ACP) => 3-Oxodecanoyl-[acyl-carrier protein] + acyl carrier protein + CO2  (cytoplasm)
   Genes: ERR2221151.contigs.RAST.CDS.4263 and (ERR2221151.contigs.RAST.CDS.4955 or ERR2221151.contigs.RAST.CDS.4268)
   MetaNetX MNXR81380

2. 3-oxoacyl-[acyl-carrier-protein] reductase (n-C10:0), EC 1.1.1.100
   3-Oxodecanoyl-[acyl-carrier protein] + H+ + NADPH <=> (R)-3-Hydroxydecanoyl-[acyl-carrier protein] + NADP+  (cytoplasm)
   Genes: ERR2221151.contigs.RAST.CDS.2168 or ERR2221151.contigs.RAST.CDS.3715 or ERR2221151.contigs.RAST.CDS.533 or ERR2221151.contigs.RAST.CDS.2026 or ERR2221151.contigs.RAST.CDS.116 or ERR2221151.contigs.RAST.CDS.4264 or ERR2221151.contigs.RAST.CDS.4863 or ERR2221151.contigs.RAST.CDS.4951 or ERR2221151.contigs.RAST.CDS.4200 or ERR2221151.contigs.RAST.CDS.2997
   MetaNetX MNXR68183

3. 10-methyl-undecanoyl-ACPmalonyl-[acyl-carrier-protein] C-acyltransferase (decarboxylating), EC 2.3.1.41
   10-methyl-undecanoyl-ACP + H+ + Malonyl-[acyl-carrier protein] => 12-methyl-3-oxo-tridecanoyl-ACP + acyl carrier protein + CO2  (cytoplasm)
   Genes: (ERR2221151.contigs.RAST.CDS.4268 or ERR2221151.contigs.RAST.CDS.4955) and ERR2221151.contigs.RAST.CDS.4263
   MetaNetX MNXR47572

4. 12-methyl-3-oxo-tridecanoyl-ACPNADP+ oxidoreductase, EC 1.1.1.100
   12-methyl-3-oxo-tridecanoyl-ACP + H+ + NADPH <=> 12-methyl-3-hydroxy-tridecanoyl-ACP + NADP+  (cytoplasm)
   Genes: ERR2221151.contigs.RAST.CDS.4200 or ERR2221151.contigs.RAST.CDS.2997 or ERR2221151.contigs.RAST.CDS.4951 or ERR2221151.contigs.RAST.CDS.4264 or ERR2221151.contigs.RAST.CDS.4863 or ERR2221151.contigs.RAST.CDS.2026 or ERR2221151.contigs.RAST.CDS.116 or ERR2221151.contigs.RAST.CDS.3715 or ERR2221151.contigs.RAST.CDS.533 or ERR2221151.contigs.RAST.CDS.2168
   MetaNetX MNXR27700

5. 3-oxoacyl-[acyl-carrier-protein] synthase (n-C12:0), EC 2.3.1.41
   Decanoyl-ACP (n-C10:0ACP) + H+ + Malonyl-[acyl-carrier protein] => 3-Oxododecanoyl-[acyl-carrier protein] + acyl carrier protein + CO2  (cytoplasm)
   Genes: ERR2221151.contigs.RAST.CDS.4263 and (ERR2221151.contigs.RAST.CDS.4268 or ERR2221151.contigs.RAST.CDS.4955)
   MetaNetX MNXR81381

6. 3-oxoacyl-[acyl-carrier-protein] reductase (n-C12:0), EC 1.1.1.100
   3-Oxododecanoyl-[acyl-carrier protein] + H+ + NADPH <=> (R)-3-Hydroxydodecanoyl-[acyl-carrier protein] + NADP+  (cytoplasm)
   Genes: ERR2221151.contigs.RAST.CDS.2168 or ERR2221151.contigs.RAST.CDS.116 or ERR2221151.contigs.RAST.CDS.2026 or ERR2221151.contigs.RAST.CDS.533 or ERR2221151.contigs.RAST.CDS.3715 or ERR2221151.contigs.RAST.CDS.4951 or ERR2221151.contigs.RAST.CDS.4863 or ERR2221151.contigs.RAST.CDS.4264 or ERR2221151.contigs.RAST.CDS.2997 or ERR2221151.contigs.RAST.CDS.4200
   MetaNetX MNXR68184

7. 12-methyl-tridecanoyl-ACPmalonyl-[acyl-carrier-protein] C-acyltransferase (decarboxylating), EC 2.3.1.41
   12-methyl-tridecanoyl-ACP + H+ + Malonyl-[acyl-carrier protein] => 14-methyl-3-oxo-pentadecanoyl-ACP + acyl carrier protein + CO2  (cytoplasm)
   Genes: ERR2221151.contigs.RAST.CDS.4263 and (ERR2221151.contigs.RAST.CDS.4268 or ERR2221151.contigs.RAST.CDS.4955)
   MetaNetX MNXR47573

8. 14-methyl-3-oxo-pentadecanoyl-ACPNADP+ oxidoreductase, EC 1.1.1.100
   14-methyl-3-oxo-pentadecanoyl-ACP + H+ + NADPH <=> 14-methyl-3-hydroxy-pentadecanoyl-ACP + NADP+  (cytoplasm)
   Genes: ERR2221151.contigs.RAST.CDS.2168 or ERR2221151.contigs.RAST.CDS.2026 or ERR2221151.contigs.RAST.CDS.116 or ERR2221151.contigs.RAST.CDS.3715 or ERR2221151.contigs.RAST.CDS.533 or ERR2221151.contigs.RAST.CDS.4951 or ERR2221151.contigs.RAST.CDS.4264 or ERR2221151.contigs.RAST.CDS.4863 or ERR2221151.contigs.RAST.CDS.4200 or ERR2221151.contigs.RAST.CDS.2997
   MetaNetX MNXR27704

9. 3-oxoacyl-[acyl-carrier-protein] synthase (n-C14:0), EC 2.3.1.41
   Dodecanoyl-ACP (n-C12:0ACP) + H+ + Malonyl-[acyl-carrier protein] => 3-Oxotetradecanoyl-[acyl-carrier protein] + acyl carrier protein + CO2  (cytoplasm)
   Genes: (ERR2221151.contigs.RAST.CDS.4268 or ERR2221151.contigs.RAST.CDS.4955) and ERR2221151.contigs.RAST.CDS.4263
   MetaNetX MNXR81382

10. 3-oxoacyl-[acyl-carrier-protein] reductase (n-C14:0), EC 1.1.1.100
   3-Oxotetradecanoyl-[acyl-carrier protein] + H+ + NADPH <=> (R)-3-Hydroxytetradecanoyl-[acyl-carrier protein] + NADP+  (cytoplasm)
   Genes: ERR2221151.contigs.RAST.CDS.4951 or ERR2221151.contigs.RAST.CDS.4264 or ERR2221151.contigs.RAST.CDS.4863 or ERR2221151.contigs.RAST.CDS.4200 or ERR2221151.contigs.RAST.CDS.2997 or ERR2221151.contigs.RAST.CDS.2168 or ERR2221151.contigs.RAST.CDS.2026 or ERR2221151.contigs.RAST.CDS.116 or ERR2221151.contigs.RAST.CDS.3715 or ERR2221151.contigs.RAST.CDS.533
   MetaNetX MNXR68185

11. 3-oxoacyl-[acyl-carrier-protein] synthase (n-C16:0), EC 2.3.1.41
   H+ + Malonyl-[acyl-carrier protein] + Myristoyl-ACP (n-C14:0ACP) => 3-Oxohexadecanoyl-[acyl-carrier protein] + acyl carrier protein + CO2  (cytoplasm)
   Genes: ERR2221151.contigs.RAST.CDS.4263 and (ERR2221151.contigs.RAST.CDS.4955 or ERR2221151.contigs.RAST.CDS.4268)
   MetaNetX MNXR81383

12. 3-oxoacyl-[acyl-carrier-protein] reductase (n-C16:0), EC 1.1.1.100
   3-Oxohexadecanoyl-[acyl-carrier protein] + H+ + NADPH <=> R-3-hydroxypalmitoyl-[acyl-carrier protein] + NADP+  (cytoplasm)
   Genes: ERR2221151.contigs.RAST.CDS.4200 or ERR2221151.contigs.RAST.CDS.2997 or ERR2221151.contigs.RAST.CDS.4264 or ERR2221151.contigs.RAST.CDS.4863 or ERR2221151.contigs.RAST.CDS.4951 or ERR2221151.contigs.RAST.CDS.3715 or ERR2221151.contigs.RAST.CDS.533 or ERR2221151.contigs.RAST.CDS.2026 or ERR2221151.contigs.RAST.CDS.116 or ERR2221151.contigs.RAST.CDS.2168
   MetaNetX MNXR68186

13. 3-oxoacyl-[acyl-carrier-protein] synthase (n-C18:0), EC 2.3.1.41
   H+ + Malonyl-[acyl-carrier protein] + Palmitoyl-ACP (n-C16:0ACP) => 3-Oxooctadecanoyl-[acyl-carrier protein] + acyl carrier protein + CO2  (cytoplasm)
   Genes: ERR2221151.contigs.RAST.CDS.4263 and (ERR2221151.contigs.RAST.CDS.4955 or ERR2221151.contigs.RAST.CDS.4268)
   MetaNetX MNXR79893

14. 3-oxoacyl-[acyl-carrier-protein] reductase (n-C18:0), EC 1.1.1.100
   3-Oxooctadecanoyl-[acyl-carrier protein] + H+ + NADPH <=> (R)-3-Hydroxyoctadecanoyl-[acyl-carrier protein] + NADP+  (cytoplasm)
   Genes: ERR2221151.contigs.RAST.CDS.4200 or ERR2221151.contigs.RAST.CDS.2997 or ERR2221151.contigs.RAST.CDS.4264 or ERR2221151.contigs.RAST.CDS.4863 or ERR2221151.contigs.RAST.CDS.4951 or ERR2221151.contigs.RAST.CDS.3715 or ERR2221151.contigs.RAST.CDS.533 or ERR2221151.contigs.RAST.CDS.2026 or ERR2221151.contigs.RAST.CDS.116 or ERR2221151.contigs.RAST.CDS.2168
   MetaNetX MNXR27735

15. 2-methylpropionyl-ACPmalonyl-[acyl-carrier-protein] C-acyltransferase (decarboxylating), EC 2.3.1.41
   2-methylpropionyl-ACP,isobutyryl-ACP + H+ + Malonyl-[acyl-carrier protein] => 4-methyl-3-oxo-pentanoyl-ACP + acyl carrier protein + CO2  (cytoplasm)
   Genes: ERR2221151.contigs.RAST.CDS.4263 and (ERR2221151.contigs.RAST.CDS.4268 or ERR2221151.contigs.RAST.CDS.4955)
   MetaNetX MNXR47568

16. 4-methyl-3-oxo-pentanoyl-ACPNADP+ oxidoreductase, EC 1.1.1.100
   4-methyl-3-oxo-pentanoyl-ACP + H+ + NADPH <=> 4-methyl-3-hydroxy-pentanoyl-ACP + NADP+  (cytoplasm)
   Genes: ERR2221151.contigs.RAST.CDS.116 or ERR2221151.contigs.RAST.CDS.2026 or ERR2221151.contigs.RAST.CDS.533 or ERR2221151.contigs.RAST.CDS.3715 or ERR2221151.contigs.RAST.CDS.2168 or ERR2221151.contigs.RAST.CDS.2997 or ERR2221151.contigs.RAST.CDS.4200 or ERR2221151.contigs.RAST.CDS.4951 or ERR2221151.contigs.RAST.CDS.4863 or ERR2221151.contigs.RAST.CDS.4264
   MetaNetX MNXR27684

17. 3-methylbutanoyl-ACPmalonyl-[acyl-carrier-protein] C-acyltransferase (decarboxylating), EC 2.3.1.41
   3-methylbutanoyl-ACP,isovaleryl-ACP + H+ + Malonyl-[acyl-carrier protein] => 5-methyl-3-oxo-hexanoyl-ACP + acyl carrier protein + CO2  (cytoplasm)
   Genes: (ERR2221151.contigs.RAST.CDS.4955 or ERR2221151.contigs.RAST.CDS.4268) and ERR2221151.contigs.RAST.CDS.4263
   MetaNetX MNXR47561

18. 5-methyl-3-oxo-hexanoyl-ACPNADP+ oxidoreductase, EC 1.1.1.100
   5-methyl-3-oxo-hexanoyl-ACP + H+ + NADPH <=> 5-methyl-3-hydroxy-hexanoyl-ACP + NADP+  (cytoplasm)
   Genes: ERR2221151.contigs.RAST.CDS.2997 or ERR2221151.contigs.RAST.CDS.4200 or ERR2221151.contigs.RAST.CDS.4863 or ERR2221151.contigs.RAST.CDS.4264 or ERR2221151.contigs.RAST.CDS.4951 or ERR2221151.contigs.RAST.CDS.533 or ERR2221151.contigs.RAST.CDS.3715 or ERR2221151.contigs.RAST.CDS.116 or ERR2221151.contigs.RAST.CDS.2026 or ERR2221151.contigs.RAST.CDS.2168
   MetaNetX MNXR27659

19. 5-methyl-3-hydroxy-hexanoyl-ACP hydro-lyase, EC 4.2.1.59
   5-methyl-3-hydroxy-hexanoyl-ACP => 5-methyl-trans-hex-2-enoyl-ACP + H2O  (cytoplasm)
   MetaNetX MNXR27660

20. 5-methyl-trans-hex-2-enoyl-ACPNAD+ oxidoreductase (A-specific), EC 1.3.1.9
   5-methyl-trans-hex-2-enoyl-ACP + H+ + NADH => 5-methyl-hexanoyl-ACP + NAD+  (cytoplasm)
   MetaNetX MNXR27713

21. 5-methyl-hexanoyl-ACPmalonyl-[acyl-carrier-protein] C-acyltransferase (decarboxylating), EC 2.3.1.41
   5-methyl-hexanoyl-ACP + H+ + Malonyl-[acyl-carrier protein] => 7-methyl-3-oxo-octanoyl-ACP + acyl carrier protein + CO2  (cytoplasm)
   Genes: ERR2221151.contigs.RAST.CDS.4263 and (ERR2221151.contigs.RAST.CDS.4268 or ERR2221151.contigs.RAST.CDS.4955)
   MetaNetX MNXR47562

22. 7-methyl-3-oxo-octanoyl-ACPNADP+ oxidoreductase, EC 1.1.1.100
   7-methyl-3-oxo-octanoyl-ACP + H+ + NADPH <=> 7-methyl-3-hydroxy-octanoyl-ACP + NADP+  (cytoplasm)
   Genes: ERR2221151.contigs.RAST.CDS.2168 or ERR2221151.contigs.RAST.CDS.116 or ERR2221151.contigs.RAST.CDS.2026 or ERR2221151.contigs.RAST.CDS.533 or ERR2221151.contigs.RAST.CDS.3715 or ERR2221151.contigs.RAST.CDS.4951 or ERR2221151.contigs.RAST.CDS.4863 or ERR2221151.contigs.RAST.CDS.4264 or ERR2221151.contigs.RAST.CDS.2997 or ERR2221151.contigs.RAST.CDS.4200
   MetaNetX MNXR27663

23. 7-methyl-3-hydroxy-octanoyl-ACP hydro-lyase, EC 4.2.1.59
   7-methyl-3-hydroxy-octanoyl-ACP => 7-methyl-trans-oct-2-enoyl-ACP + H2O  (cytoplasm)
   MetaNetX MNXR27664

24. 7-methyl-trans-oct-2-enoyl-ACPNAD+ oxidoreductase (A-specific), EC 1.3.1.9
   7-methyl-trans-oct-2-enoyl-ACP + H+ + NADH => 7-methyl-octanoyl-ACP + NAD+  (cytoplasm)
   MetaNetX MNXR27714

25. 7-methyl-octanoyl-ACPmalonyl-[acyl-carrier-protein] C-acyltransferase (decarboxylating), EC 2.3.1.41
   7-methyl-octanoyl-ACP + H+ + Malonyl-[acyl-carrier protein] => 9-methyl-3-oxo-decanoyl-ACP + acyl carrier protein + CO2  (cytoplasm)
   Genes: ERR2221151.contigs.RAST.CDS.4263 and (ERR2221151.contigs.RAST.CDS.4268 or ERR2221151.contigs.RAST.CDS.4955)
   MetaNetX MNXR47563

26. 9-methyl-3-oxo-decanoyl-ACPNADP+ oxidoreductase, EC 1.1.1.100
   9-methyl-3-oxo-decanoyl-ACP + H+ + NADPH <=> 9-methyl-3-hydroxy-decanoyl-ACP + NADP+  (cytoplasm)
   Genes: ERR2221151.contigs.RAST.CDS.2168 or ERR2221151.contigs.RAST.CDS.116 or ERR2221151.contigs.RAST.CDS.2026 or ERR2221151.contigs.RAST.CDS.533 or ERR2221151.contigs.RAST.CDS.3715 or ERR2221151.contigs.RAST.CDS.4951 or ERR2221151.contigs.RAST.CDS.4863 or ERR2221151.contigs.RAST.CDS.4264 or ERR2221151.contigs.RAST.CDS.2997 or ERR2221151.contigs.RAST.CDS.4200
   MetaNetX MNXR27667

27. 9-methyl-3-hydroxy-decanoyl-ACP hydro-lyase, EC 4.2.1.59
   9-methyl-3-hydroxy-decanoyl-ACP => 9-methyl-trans-dec-2-enoyl-ACP + H2O  (cytoplasm)
   MetaNetX MNXR27668

28. 9-methyl-trans-dec-2-enoyl-ACPNAD+ oxidoreductase (A-specific), EC 1.3.1.9
   9-methyl-trans-dec-2-enoyl-ACP + H+ + NADH => 9-methyl-decanoyl-ACP + NAD+  (cytoplasm)
   MetaNetX MNXR27715

29. 9-methyl-decanoyl-ACPmalonyl-[acyl-carrier-protein] C-acyltransferase (decarboxylating), EC 2.3.1.41
   9-methyl-decanoyl-ACP + H+ + Malonyl-[acyl-carrier protein] => 11-methyl-3-oxo-dodecanoyl-ACP + acyl carrier protein + CO2  (cytoplasm)
   Genes: (ERR2221151.contigs.RAST.CDS.4955 or ERR2221151.contigs.RAST.CDS.4268) and ERR2221151.contigs.RAST.CDS.4263
   MetaNetX MNXR47564

30. 11-methyl-3-oxo-dodecanoyl-ACPNADP+ oxidoreductase, EC 1.1.1.100
   11-methyl-3-oxo-dodecanoyl-ACP + H+ + NADPH <=> 11-methyl-3-hydroxy-dodecanoyl-ACP + NADP+  (cytoplasm)
   Genes: ERR2221151.contigs.RAST.CDS.2997 or ERR2221151.contigs.RAST.CDS.4200 or ERR2221151.contigs.RAST.CDS.4863 or ERR2221151.contigs.RAST.CDS.4264 or ERR2221151.contigs.RAST.CDS.4951 or ERR2221151.contigs.RAST.CDS.533 or ERR2221151.contigs.RAST.CDS.3715 or ERR2221151.contigs.RAST.CDS.116 or ERR2221151.contigs.RAST.CDS.2026 or ERR2221151.contigs.RAST.CDS.2168
   MetaNetX MNXR27671

31. 11-methyl-3-hydroxy-dodecanoyl-ACP hydro-lyase, EC 4.2.1.59
   11-methyl-3-hydroxy-dodecanoyl-ACP => 11-methyl-trans-dodec-2-enoyl-ACP + H2O  (cytoplasm)
   MetaNetX MNXR27672

32. 11-methyl-trans-dodec-2-enoyl-ACPNAD+ oxidoreductase (A-specific), EC 1.3.1.9
   11-methyl-trans-dodec-2-enoyl-ACP + H+ + NADH => 11-methyl-dodecanoyl-ACP + NAD+  (cytoplasm)
   MetaNetX MNXR27716

33. 11-methyl-dodecanoyl-ACPmalonyl-[acyl-carrier-protein] C-acyltransferase (decarboxylating), EC 2.3.1.41
   11-methyl-dodecanoyl-ACP + H+ + Malonyl-[acyl-carrier protein] => 13-methyl-3-oxo-tetra-decanoyl-ACP + acyl carrier protein + CO2  (cytoplasm)
   Genes: (ERR2221151.contigs.RAST.CDS.4268 or ERR2221151.contigs.RAST.CDS.4955) and ERR2221151.contigs.RAST.CDS.4263
   MetaNetX MNXR47565

34. 13-methyl-3-oxo-tetra-decanoyl-ACPNADP+ oxidoreductase, EC 1.1.1.100
   13-methyl-3-oxo-tetra-decanoyl-ACP + H+ + NADPH <=> 13-methyl-3-hydroxy-tetra-decanoyl-ACP + NADP+  (cytoplasm)
   Genes: ERR2221151.contigs.RAST.CDS.4200 or ERR2221151.contigs.RAST.CDS.2997 or ERR2221151.contigs.RAST.CDS.4951 or ERR2221151.contigs.RAST.CDS.4264 or ERR2221151.contigs.RAST.CDS.4863 or ERR2221151.contigs.RAST.CDS.2026 or ERR2221151.contigs.RAST.CDS.116 or ERR2221151.contigs.RAST.CDS.3715 or ERR2221151.contigs.RAST.CDS.533 or ERR2221151.contigs.RAST.CDS.2168
   MetaNetX MNXR27675

35. 13-methyl-3-hydroxy-tetra-decanoyl-ACP hydro-lyase, EC 4.2.1.59
   13-methyl-3-hydroxy-tetra-decanoyl-ACP => 13-methyl-trans-tetra-dec-2-enoyl-ACP + H2O  (cytoplasm)
   MetaNetX MNXR27676

36. 13-methyl-trans-tetra-dec-2-enoyl-ACPNAD+ oxidoreductase (A-specific), EC 1.3.1.9
   13-methyl-trans-tetra-dec-2-enoyl-ACP + H+ + NADH => 13-methyl-tetra-decanoyl-ACP + NAD+  (cytoplasm)
   MetaNetX MNXR27717

37. 13-methyl-tetra-decanoyl-ACPmalonyl-[acyl-carrier-protein] C-acyltransferase (decarboxylating), EC 2.3.1.41
   13-methyl-tetra-decanoyl-ACP + H+ + Malonyl-[acyl-carrier protein] => 15-methyl-3-oxo-hexa-decanoyl-ACP + acyl carrier protein + CO2  (cytoplasm)
   Genes: (ERR2221151.contigs.RAST.CDS.4955 or ERR2221151.contigs.RAST.CDS.4268) and ERR2221151.contigs.RAST.CDS.4263
   MetaNetX MNXR47566

38. 15-methyl-3-oxo-hexa-decanoyl-ACPNADP+ oxidoreductase, EC 1.1.1.100
   15-methyl-3-oxo-hexa-decanoyl-ACP + H+ + NADPH <=> 15-methyl-3-hydroxy-hexa-decanoyl-ACP + NADP+  (cytoplasm)
   Genes: ERR2221151.contigs.RAST.CDS.4200 or ERR2221151.contigs.RAST.CDS.2997 or ERR2221151.contigs.RAST.CDS.4264 or ERR2221151.contigs.RAST.CDS.4863 or ERR2221151.contigs.RAST.CDS.4951 or ERR2221151.contigs.RAST.CDS.3715 or ERR2221151.contigs.RAST.CDS.533 or ERR2221151.contigs.RAST.CDS.2026 or ERR2221151.contigs.RAST.CDS.116 or ERR2221151.contigs.RAST.CDS.2168
   MetaNetX MNXR27679

39. 15-methyl-3-hydroxy-hexa-decanoyl-ACP hydro-lyase, EC 4.2.1.59
   15-methyl-3-hydroxy-hexa-decanoyl-ACP => 15-methyl-trans-hexa-dec-2-enoyl-ACP + H2O  (cytoplasm)
   MetaNetX MNXR27680

40. 15-methyl-trans-hexa-dec-2-enoyl-ACPNAD+ oxidoreductase (A-specific), EC 1.3.1.9
   15-methyl-trans-hexa-dec-2-enoyl-ACP + H+ + NADH => 15-methyl-hexa-decanoyl-ACP + NAD+  (cytoplasm)
   MetaNetX MNXR27718

41. 4-methyl-3-oxo-hexanoyl-ACPmalonyl-[acyl-carrier-protein] C-acyltransferase (decarboxylating), EC 2.3.1.41
   2-methylbutanoyl-ACP,2-methylbutyryl-ACP + H+ + Malonyl-[acyl-carrier protein] => 4-methyl-3-oxo-hexanoyl-ACP + acyl carrier protein + CO2  (cytoplasm)
   Genes: (ERR2221151.contigs.RAST.CDS.4268 or ERR2221151.contigs.RAST.CDS.4955) and ERR2221151.contigs.RAST.CDS.4263
   MetaNetX MNXR47554

42. 4-methyl-3-oxo-hexanoyl-ACPNADP+ oxidoreductase, EC 1.1.1.100
   4-methyl-3-oxo-hexanoyl-ACP + H+ + NADPH <=> 4-methyl-3-hydroxy-hexanoyl-ACP + NADP+  (cytoplasm)
   Genes: ERR2221151.contigs.RAST.CDS.2168 or ERR2221151.contigs.RAST.CDS.3715 or ERR2221151.contigs.RAST.CDS.533 or ERR2221151.contigs.RAST.CDS.2026 or ERR2221151.contigs.RAST.CDS.116 or ERR2221151.contigs.RAST.CDS.4264 or ERR2221151.contigs.RAST.CDS.4863 or ERR2221151.contigs.RAST.CDS.4951 or ERR2221151.contigs.RAST.CDS.4200 or ERR2221151.contigs.RAST.CDS.2997
   MetaNetX MNXR27634

43. 4-methyl-3-hydroxy-hexanoyl-ACP hydro-lyase, EC 4.2.1.59
   4-methyl-3-hydroxy-hexanoyl-ACP => 4-methyl-trans-hex-2-enoyl-ACP + H2O  (cytoplasm)
   MetaNetX MNXR27635

44. 4mthex2eACP[c][e]:nad[c]P+ oxidoreductase (A-specific), EC 1.3.1.10
   4-methyl-trans-hex-2-enoyl-ACP + H+ + NADPH => 4-methyl-hexanoyl-ACP + NADP+  (cytoplasm)
   MetaNetX MNXR27636

45. 4-methyl-hexanoyl-ACPmalonyl-[acyl-carrier-protein] C-acyltransferase (decarboxylating), EC 2.3.1.41
   4-methyl-hexanoyl-ACP + H+ + Malonyl-[acyl-carrier protein] => 6-methyl-3-oxo-octanoyl-ACP + acyl carrier protein + CO2  (cytoplasm)
   Genes: (ERR2221151.contigs.RAST.CDS.4955 or ERR2221151.contigs.RAST.CDS.4268) and ERR2221151.contigs.RAST.CDS.4263
   MetaNetX MNXR47555

46. 6-methyl-3-oxo-octanoyl-ACPNADP+ oxidoreductase, EC 1.1.1.100
   6-methyl-3-oxo-octanoyl-ACP + H+ + NADPH <=> 6-methyl-3-hydroxy-octanoyl-ACP + NADP+  (cytoplasm)
   Genes: ERR2221151.contigs.RAST.CDS.2168 or ERR2221151.contigs.RAST.CDS.3715 or ERR2221151.contigs.RAST.CDS.533 or ERR2221151.contigs.RAST.CDS.2026 or ERR2221151.contigs.RAST.CDS.116 or ERR2221151.contigs.RAST.CDS.4264 or ERR2221151.contigs.RAST.CDS.4863 or ERR2221151.contigs.RAST.CDS.4951 or ERR2221151.contigs.RAST.CDS.4200 or ERR2221151.contigs.RAST.CDS.2997
   MetaNetX MNXR27638

47. 6-methyl-3-hydroxy-octanoyl-ACP hydro-lyase, EC 4.2.1.59
   6-methyl-3-hydroxy-octanoyl-ACP => 6-methyl-trans-oct-2-enoyl-ACP + H2O  (cytoplasm)
   MetaNetX MNXR27639

48. 6-methyl-trans-oct-2-enoyl-ACPNAD+ oxidoreductase (A-specific), EC 1.3.1.9
   6-methyl-trans-oct-2-enoyl-ACP + H+ + NADH => 6-methyl-octanoyl-ACP + NAD+  (cytoplasm)
   MetaNetX MNXR27708

49. 6-methyl-octanoyl-ACPmalonyl-[acyl-carrier-protein] C-acyltransferase (decarboxylating), EC 2.3.1.41
   6-methyl-octanoyl-ACP + H+ + Malonyl-[acyl-carrier protein] => 8-methyl-3-oxo-decanoyl-ACP + acyl carrier protein + CO2  (cytoplasm)
   Genes: (ERR2221151.contigs.RAST.CDS.4268 or ERR2221151.contigs.RAST.CDS.4955) and ERR2221151.contigs.RAST.CDS.4263
   MetaNetX MNXR47556

50. 8-methyl-3-oxo-decanoyl-ACPNADP+ oxidoreductase, EC 1.1.1.100
   8-methyl-3-oxo-decanoyl-ACP + H+ + NADPH <=> 8-methyl-3-hydroxy-decanoyl-ACP + NADP+  (cytoplasm)
   Genes: ERR2221151.contigs.RAST.CDS.2168 or ERR2221151.contigs.RAST.CDS.2026 or ERR2221151.contigs.RAST.CDS.116 or ERR2221151.contigs.RAST.CDS.3715 or ERR2221151.contigs.RAST.CDS.533 or ERR2221151.contigs.RAST.CDS.4951 or ERR2221151.contigs.RAST.CDS.4264 or ERR2221151.contigs.RAST.CDS.4863 or ERR2221151.contigs.RAST.CDS.4200 or ERR2221151.contigs.RAST.CDS.2997
   MetaNetX MNXR27642

51. 8-methyl-3-hydroxy-decanoyl-ACP hydro-lyase, EC 4.2.1.59
   8-methyl-3-hydroxy-decanoyl-ACP => 8-methyl-trans-dec-2-enoyl-ACP + H2O  (cytoplasm)
   MetaNetX MNXR27643

52. 8-methyl-trans-dec-2-enoyl-ACPNAD+ oxidoreductase (A-specific), EC 1.3.1.9
   8-methyl-trans-dec-2-enoyl-ACP + H+ + NADH => 8-methyl-decanoyl-ACP + NAD+  (cytoplasm)
   MetaNetX MNXR27709

53. 8-methyl-decanoyl-ACPmalonyl-[acyl-carrier-protein] C-acyltransferase (decarboxylating), EC 2.3.1.41
   8-methyl-decanoyl-ACP + H+ + Malonyl-[acyl-carrier protein] => 10-methyl-3-oxo-dodecanoyl-ACP + acyl carrier protein + CO2  (cytoplasm)
   Genes: ERR2221151.contigs.RAST.CDS.4263 and (ERR2221151.contigs.RAST.CDS.4955 or ERR2221151.contigs.RAST.CDS.4268)
   MetaNetX MNXR47557

54. 10-methyl-3-oxo-dodecanoyl-ACPNADP+ oxidoreductase, EC 1.1.1.100
   10-methyl-3-oxo-dodecanoyl-ACP + H+ + NADPH <=> 10-methyl-3-hydroxy-dodecanoyl-ACP + NADP+  (cytoplasm)
   Genes: ERR2221151.contigs.RAST.CDS.4951 or ERR2221151.contigs.RAST.CDS.4264 or ERR2221151.contigs.RAST.CDS.4863 or ERR2221151.contigs.RAST.CDS.4200 or ERR2221151.contigs.RAST.CDS.2997 or ERR2221151.contigs.RAST.CDS.2168 or ERR2221151.contigs.RAST.CDS.2026 or ERR2221151.contigs.RAST.CDS.116 or ERR2221151.contigs.RAST.CDS.3715 or ERR2221151.contigs.RAST.CDS.533
   MetaNetX MNXR27646

55. 10-methyl-3-hydroxy-dodecanoyl-ACP hydro-lyase, EC 4.2.1.59
   10-methyl-3-hydroxy-dodecanoyl-ACP => 10-methyl-trans-dodec-2-enoyl-ACP + H2O  (cytoplasm)
   MetaNetX MNXR27647

56. 10-methyl-trans-dodec-2-enoyl-ACPNAD+ oxidoreductase (A-specific), EC 1.3.1.9
   10-methyl-trans-dodec-2-enoyl-ACP + H+ + NADH => 10-methyl-dodecanoyl-ACP + NAD+  (cytoplasm)
   MetaNetX MNXR27710

57. 10-methyl-dodecanoyl-ACPmalonyl-[acyl-carrier-protein] C-acyltransferase (decarboxylating), EC 2.3.1.41
   10-methyl-dodecanoyl-ACP + H+ + Malonyl-[acyl-carrier protein] => 12-methyl-3-oxo-tetra-decanoyl-ACP + acyl carrier protein + CO2  (cytoplasm)
   Genes: (ERR2221151.contigs.RAST.CDS.4955 or ERR2221151.contigs.RAST.CDS.4268) and ERR2221151.contigs.RAST.CDS.4263
   MetaNetX MNXR47558

58. 12-methyl-3-oxo-tetra-decanoyl-ACPNADP+ oxidoreductase, EC 1.1.1.100
   12-methyl-3-oxo-tetra-decanoyl-ACP + H+ + NADPH <=> 12-methyl-3-hydroxy-tetra-decanoyl-ACP + NADP+  (cytoplasm)
   Genes: ERR2221151.contigs.RAST.CDS.4951 or ERR2221151.contigs.RAST.CDS.4863 or ERR2221151.contigs.RAST.CDS.4264 or ERR2221151.contigs.RAST.CDS.2997 or ERR2221151.contigs.RAST.CDS.4200 or ERR2221151.contigs.RAST.CDS.2168 or ERR2221151.contigs.RAST.CDS.116 or ERR2221151.contigs.RAST.CDS.2026 or ERR2221151.contigs.RAST.CDS.533 or ERR2221151.contigs.RAST.CDS.3715
   MetaNetX MNXR27650

59. 12-methyl-3-hydroxy-tetra-decanoyl-ACP hydro-lyase, EC 4.2.1.59
   12-methyl-3-hydroxy-tetra-decanoyl-ACP => 12-methyl-trans-tetra-dec-2-enoyl-ACP + H2O  (cytoplasm)
   MetaNetX MNXR27651

60. 12-methyl-trans-tetra-dec-2-enoyl-ACPNAD+ oxidoreductase (A-specific), EC 1.3.1.9
   12-methyl-trans-tetra-dec-2-enoyl-ACP + H+ + NADH => 12-methyl-tetra-decanoyl-ACP + NAD+  (cytoplasm)
   MetaNetX MNXR27711

61. 12-methyl-tetra-decanoyl-ACPmalonyl-[acyl-carrier-protein] C-acyltransferase (decarboxylating), EC 2.3.1.41
   12-methyl-tetra-decanoyl-ACP + H+ + Malonyl-[acyl-carrier protein] => 14-methyl-3-oxo-hexa-decanoyl-ACP + acyl carrier protein + CO2  (cytoplasm)
   Genes: (ERR2221151.contigs.RAST.CDS.4268 or ERR2221151.contigs.RAST.CDS.4955) and ERR2221151.contigs.RAST.CDS.4263
   MetaNetX MNXR47559

62. 14-methyl-3-oxo-hexa-decanoyl-ACPNADP+ oxidoreductase, EC 1.1.1.100
   14-methyl-3-oxo-hexa-decanoyl-ACP + H+ + NADPH <=> 14-methyl-3-hydroxy-hexa-decanoyl-ACP + NADP+  (cytoplasm)
   Genes: ERR2221151.contigs.RAST.CDS.4951 or ERR2221151.contigs.RAST.CDS.4863 or ERR2221151.contigs.RAST.CDS.4264 or ERR2221151.contigs.RAST.CDS.2997 or ERR2221151.contigs.RAST.CDS.4200 or ERR2221151.contigs.RAST.CDS.2168 or ERR2221151.contigs.RAST.CDS.116 or ERR2221151.contigs.RAST.CDS.2026 or ERR2221151.contigs.RAST.CDS.533 or ERR2221151.contigs.RAST.CDS.3715
   MetaNetX MNXR27654

63. 14-methyl-3-hydroxy-hexa-decanoyl-ACP hydro-lyase, EC 4.2.1.59
   14-methyl-3-hydroxy-hexa-decanoyl-ACP => 14-methyl-trans-hexa-dec-2-enoyl-ACP + H2O  (cytoplasm)
   MetaNetX MNXR27655

64. 14-methyl-trans-hexa-dec-2-enoyl-ACPNAD+ oxidoreductase (A-specific), EC 1.3.1.9
   14-methyl-trans-hexa-dec-2-enoyl-ACP + H+ + NADH => 14-methyl-hexa-decanoyl-ACP + NAD+  (cytoplasm)
   MetaNetX MNXR27712

65. 4-methyl-pentanoyl-ACPmalonyl-[acyl-carrier-protein] C-acyltransferase (decarboxylating), EC 2.3.1.41
   4-methyl-pentanoyl-ACP + H+ + Malonyl-[acyl-carrier protein] => 6-methyl-3-oxo-heptanoyl-ACP + acyl carrier protein + CO2  (cytoplasm)
   Genes: (ERR2221151.contigs.RAST.CDS.4955 or ERR2221151.contigs.RAST.CDS.4268) and ERR2221151.contigs.RAST.CDS.4263
   MetaNetX MNXR47569

66. 6-methyl-3-oxo-heptanoyl-ACPNADP+ oxidoreductase, EC 1.1.1.100
   6-methyl-3-oxo-heptanoyl-ACP + H+ + NADPH <=> 6-methyl-3-hydroxy-heptanoyl-ACP + NADP+  (cytoplasm)
   Genes: ERR2221151.contigs.RAST.CDS.4200 or ERR2221151.contigs.RAST.CDS.2997 or ERR2221151.contigs.RAST.CDS.4264 or ERR2221151.contigs.RAST.CDS.4863 or ERR2221151.contigs.RAST.CDS.4951 or ERR2221151.contigs.RAST.CDS.3715 or ERR2221151.contigs.RAST.CDS.533 or ERR2221151.contigs.RAST.CDS.2026 or ERR2221151.contigs.RAST.CDS.116 or ERR2221151.contigs.RAST.CDS.2168
   MetaNetX MNXR27688

67. 3-oxoacyl-[acyl-carrier-protein] synthase (n-C6:0), EC 2.3.1.41
   Butyryl-ACP (n-C4:0ACP) + H+ + Malonyl-[acyl-carrier protein] => 3-Oxohexanoyl-[acyl-carrier protein] + acyl carrier protein + CO2  (cytoplasm)
   Genes: (ERR2221151.contigs.RAST.CDS.4955 or ERR2221151.contigs.RAST.CDS.4268) and ERR2221151.contigs.RAST.CDS.4263
   MetaNetX MNXR81385

68. 3-oxoacyl-[acyl-carrier-protein] reductase (n-C6:0), EC 1.1.1.100
   3-Oxohexanoyl-[acyl-carrier protein] + H+ + NADPH <=> (R)-3-Hydroxyhexanoyl-[acyl-carrier protein] + NADP+  (cytoplasm)
   Genes: ERR2221151.contigs.RAST.CDS.533 or ERR2221151.contigs.RAST.CDS.3715 or ERR2221151.contigs.RAST.CDS.116 or ERR2221151.contigs.RAST.CDS.2026 or ERR2221151.contigs.RAST.CDS.2168 or ERR2221151.contigs.RAST.CDS.2997 or ERR2221151.contigs.RAST.CDS.4200 or ERR2221151.contigs.RAST.CDS.4863 or ERR2221151.contigs.RAST.CDS.4264 or ERR2221151.contigs.RAST.CDS.4951
   MetaNetX MNXR68190

69. 6-methyl-heptanoyl-ACPmalonyl-[acyl-carrier-protein] C-acyltransferase (decarboxylating), EC 2.3.1.41
   6-methyl-heptanoyl-ACP + H+ + Malonyl-[acyl-carrier protein] => 8-methyl-3-oxo-nonanoyl-ACP + acyl carrier protein + CO2  (cytoplasm)
   Genes: (ERR2221151.contigs.RAST.CDS.4268 or ERR2221151.contigs.RAST.CDS.4955) and ERR2221151.contigs.RAST.CDS.4263
   MetaNetX MNXR47570

70. 8-methyl-3-oxo-nonanoyl-ACPNADP+ oxidoreductase, EC 1.1.1.100
   8-methyl-3-oxo-nonanoyl-ACP + H+ + NADPH <=> 8-methyl-3-hydroxy-nonanoyl-ACP + NADP+  (cytoplasm)
   Genes: ERR2221151.contigs.RAST.CDS.2026 or ERR2221151.contigs.RAST.CDS.116 or ERR2221151.contigs.RAST.CDS.3715 or ERR2221151.contigs.RAST.CDS.533 or ERR2221151.contigs.RAST.CDS.2168 or ERR2221151.contigs.RAST.CDS.4200 or ERR2221151.contigs.RAST.CDS.2997 or ERR2221151.contigs.RAST.CDS.4951 or ERR2221151.contigs.RAST.CDS.4264 or ERR2221151.contigs.RAST.CDS.4863
   MetaNetX MNXR27692

71. 3-oxoacyl-[acyl-carrier-protein] synthase (n-C8:0), EC 2.3.1.41
   H+ + Hexanoyl-ACP (n-C6:0ACP) + Malonyl-[acyl-carrier protein] => 3-Oxooctanoyl-[acyl-carrier protein] + acyl carrier protein + CO2  (cytoplasm)
   Genes: ERR2221151.contigs.RAST.CDS.4263 and (ERR2221151.contigs.RAST.CDS.4955 or ERR2221151.contigs.RAST.CDS.4268)
   MetaNetX MNXR81386

72. 3-oxoacyl-[acyl-carrier-protein] reductase (n-C8:0), EC 1.1.1.100
   3-Oxooctanoyl-[acyl-carrier protein] + H+ + NADPH <=> (R)-3-Hydroxyoctanoyl-[acyl-carrier protein] + NADP+  (cytoplasm)
   Genes: ERR2221151.contigs.RAST.CDS.4264 or ERR2221151.contigs.RAST.CDS.4863 or ERR2221151.contigs.RAST.CDS.4951 or ERR2221151.contigs.RAST.CDS.4200 or ERR2221151.contigs.RAST.CDS.2997 or ERR2221151.contigs.RAST.CDS.2168 or ERR2221151.contigs.RAST.CDS.3715 or ERR2221151.contigs.RAST.CDS.533 or ERR2221151.contigs.RAST.CDS.2026 or ERR2221151.contigs.RAST.CDS.116
   MetaNetX MNXR68191

73. 8-methyl-nonanoyl-ACPmalonyl-[acyl-carrier-protein] C-acyltransferase (decarboxylating), EC 2.3.1.41
   8-methyl-nonanoyl-ACP + H+ + Malonyl-[acyl-carrier protein] => 10-methyl-3-oxo-undecanoyl-ACP + acyl carrier protein + CO2  (cytoplasm)
   Genes: ERR2221151.contigs.RAST.CDS.4263 and (ERR2221151.contigs.RAST.CDS.4268 or ERR2221151.contigs.RAST.CDS.4955)
   MetaNetX MNXR47571

74. 10-methyl-3-oxo-undecanoyl-ACPNADP+ oxidoreductase, EC 1.1.1.100
   10-methyl-3-oxo-undecanoyl-ACP + H+ + NADPH <=> 10-methyl-3-hydroxy-undecanoyl-ACP + NADP+  (cytoplasm)
   Genes: ERR2221151.contigs.RAST.CDS.4200 or ERR2221151.contigs.RAST.CDS.2997 or ERR2221151.contigs.RAST.CDS.4951 or ERR2221151.contigs.RAST.CDS.4264 or ERR2221151.contigs.RAST.CDS.4863 or ERR2221151.contigs.RAST.CDS.2026 or ERR2221151.contigs.RAST.CDS.116 or ERR2221151.contigs.RAST.CDS.3715 or ERR2221151.contigs.RAST.CDS.533 or ERR2221151.contigs.RAST.CDS.2168
   MetaNetX MNXR27696

75. 3-hydroxyacyl-CoA dehydratase (3-hydroxyisobutyryl-CoA), EC 4.2.1.17
   2-Methylprop-2-enoyl-CoA + H2O => (S)-3-Hydroxyisobutyryl-CoA  (cytoplasm)
   Genes: ERR2221151.contigs.RAST.CDS.1586 or ERR2221151.contigs.RAST.CDS.2670 or ERR2221151.contigs.RAST.CDS.1359 or ERR2221151.contigs.RAST.CDS.2477
   MetaNetX MNXR32870

76. 3-hydroxyacyl-CoA ((R)-3-hydroxybutanoyl-CoA), EC 4.2.1.55
   (R)-3-hydroxybutanoyl-CoA(4-) <=> crotonoyl-CoA(4-) + H2O  (cytoplasm)
   Genes: ERR2221151.contigs.RAST.CDS.3683 or ERR2221151.contigs.RAST.CDS.3693 or ERR2221151.contigs.RAST.CDS.3701
   MetaNetX MNXR154

77. 3-hydroxyacyl-CoA dehydratase (3-hydroxybutanoyl-CoA), EC 4.2.1.17
   (S)-3-hydroxybutanoyl-CoA(4-) <=> crotonoyl-CoA(4-) + H2O  (cytoplasm)
   Genes: ERR2221151.contigs.RAST.CDS.2477 or ERR2221151.contigs.RAST.CDS.1586 or ERR2221151.contigs.RAST.CDS.2670 or ERR2221151.contigs.RAST.CDS.1359
   MetaNetX MNXR1863

78. 2-Methylprop-2-enoyl-CoA (2-Methylbut-2-enoyl-CoA), EC 4.2.1.17
   2-methylcrotonoyl-CoA(4-) + H2O <=> (2S,3S)-3-hydroxy-2-methylbutanoyl-CoA(4-)  (cytoplasm)
   Genes: ERR2221151.contigs.RAST.CDS.2477 or ERR2221151.contigs.RAST.CDS.1586 or ERR2221151.contigs.RAST.CDS.2670 or ERR2221151.contigs.RAST.CDS.1359
   MetaNetX MNXR1873

79. 3-hydroxyacyl-CoA dehydrogenase (2-Methylacetoacetyl-CoA), EC 1.1.1.35
   (2S,3S)-3-hydroxy-2-methylbutanoyl-CoA(4-) + NAD+ <=> 2-methylacetoacetyl-CoA(4-) + H+ + NADH  (cytoplasm)
   Genes: (ERR2221151.contigs.RAST.CDS.3702 or ERR2221151.contigs.RAST.CDS.1589) and unknown gene
   MetaNetX MNXR2909

80. Fatty-Acid- Coenzyme A Ligase (Tetradecanoate), EC 6.2.1.3
   ATP + CoA + tetradecanoate (n-C14:0) => AMP + Diphosphate + Tetradecanoyl-CoA (n-C14:0CoA)  (cytoplasm)
   Genes: ERR2221151.contigs.RAST.CDS.4950 or ERR2221151.contigs.RAST.CDS.5592 or ERR2221151.contigs.RAST.CDS.2021

81. C160 Fatty Acid Activation, EC 6.2.1.3
   ATP + CoA + Hexadecanoate (n-C16:0) => AMP + Palmitoyl-CoA (n-C16:0CoA) + Diphosphate  (cytoplasm)
   Genes: ERR2221151.contigs.RAST.CDS.2021 or ERR2221151.contigs.RAST.CDS.5592 or ERR2221151.contigs.RAST.CDS.4950

82. Fatty-Acid- Coenzyme A Ligase (Hexadecenoate)
   ATP + CoA + Hexadecenoate (n-C16:1) <=> AMP + Hexadecenoyl-CoA (n-C16:1CoA) + Diphosphate  (cytoplasm)
   Genes: ERR2221151.contigs.RAST.CDS.5592 or ERR2221151.contigs.RAST.CDS.4950 or ERR2221151.contigs.RAST.CDS.2021
   MetaNetX MNXR99156

83. C180 Fatty Acid Activation, EC 6.2.1.3
   ATP + CoA + octadecanoate (n-C18:0) => AMP + Diphosphate + Stearoyl-CoA (n-C18:0CoA)  (cytoplasm)
   Genes: ERR2221151.contigs.RAST.CDS.4950 or ERR2221151.contigs.RAST.CDS.5592 or ERR2221151.contigs.RAST.CDS.2021

84. C181 Fatty Acid Activation, EC 6.2.1.3
   ATP + CoA + octadecenoate (n-C18:1) => AMP + Octadecenoyl-CoA (n-C18:1CoA) + Diphosphate  (cytoplasm)
   Genes: ERR2221151.contigs.RAST.CDS.5592 or ERR2221151.contigs.RAST.CDS.4950 or ERR2221151.contigs.RAST.CDS.2021

85. fatty-acid--CoA ligase (ANTEISO15), EC 6.2.1.3
   ATP + CoA + Fatty acid (Anteiso-C15:0) <=> fa4coa,Anteiso-C15:0 CoA Anteisopentadecanoyl-CoA + AMP + Diphosphate  (cytoplasm)
   Genes: ERR2221151.contigs.RAST.CDS.2021 or ERR2221151.contigs.RAST.CDS.5592 or ERR2221151.contigs.RAST.CDS.4950
   MetaNetX MNXR27602

86. fatty-acid--CoA ligase (ANTEISO17), EC 6.2.1.3
   ATP + CoA + Fatty acid (Anteiso-C17:0) <=> fa12coa,Anteiso-C17:0 CoA Anteisoheptadecanoyl-CoA + AMP + Diphosphate  (cytoplasm)
   Genes: ERR2221151.contigs.RAST.CDS.4950 or ERR2221151.contigs.RAST.CDS.5592 or ERR2221151.contigs.RAST.CDS.2021
   MetaNetX MNXR27605

87. fatty-acid--CoA ligase (ISO14), EC 6.2.1.3
   ATP + CoA + Fatty acid (Iso-C14:0) <=> AMP + fa1coa,Iso-C14:0 CoA Isotetradecanoyl-CoA + Diphosphate  (cytoplasm)
   Genes: ERR2221151.contigs.RAST.CDS.2021 or ERR2221151.contigs.RAST.CDS.5592 or ERR2221151.contigs.RAST.CDS.4950
   MetaNetX MNXR27601

88. fatty-acid--CoA ligase (ISO15), EC 6.2.1.3
   ATP + CoA + Fatty acid (Iso-C15:0) <=> AMP + fa3coa,Iso-C15:0 CoA Isopentadecanoyl-CoA + Diphosphate  (cytoplasm)
   Genes: ERR2221151.contigs.RAST.CDS.2021 or ERR2221151.contigs.RAST.CDS.5592 or ERR2221151.contigs.RAST.CDS.4950
   MetaNetX MNXR27603

89. fatty-acid--CoA ligase (ISO16), EC 6.2.1.3
   ATP + CoA + Fatty acid (iso-C16:0) <=> AMP + fa6coa,Iso-C16:0 CoA Isohexadecanoyl-CoA + Diphosphate  (cytoplasm)
   Genes: ERR2221151.contigs.RAST.CDS.5592 or ERR2221151.contigs.RAST.CDS.4950 or ERR2221151.contigs.RAST.CDS.2021
   MetaNetX MNXR27604

90. fatty-acid--CoA ligase (ISO17), EC 6.2.1.3
   ATP + CoA + Fatty acid (Iso-C17:0) <=> AMP + fa11coa, Iso-C17:0 CoA Isoheptadecanoyl-CoA + Diphosphate  (cytoplasm)
   Genes: ERR2221151.contigs.RAST.CDS.5592 or ERR2221151.contigs.RAST.CDS.2021 or ERR2221151.contigs.RAST.CDS.4950
   MetaNetX MNXR27606

91. 3-hydroxyacyl-CoA dehydrogenase (acetoacetyl-CoA), EC 1.1.1.35
   Acetoacetyl-CoA + H+ + NADH <=> (S)-3-hydroxybutanoyl-CoA(4-) + NAD+  (cytoplasm)
   Genes: unknown gene and (ERR2221151.contigs.RAST.CDS.3702 or ERR2221151.contigs.RAST.CDS.1589)
   MetaNetX MNXR2899

92. 3-hydroxyacyl-CoA dehydrogenase (3-oxohexanoyl-CoA), EC 1.1.1.35
   3-Oxohexanoyl-CoA + H+ + NADH <=> (S)-3-Hydroxyhexanoyl-CoA + NAD+  (cytoplasm)
   Genes: (ERR2221151.contigs.RAST.CDS.3702 or ERR2221151.contigs.RAST.CDS.1589) and unknown gene
   MetaNetX MNXR2901

93. 3-hydroxyacyl-CoA dehydrogenase (3-oxooctanoyl-CoA), EC 1.1.1.35
   3-Oxooctanoyl-CoA + H+ + NADH <=> (S)-3-Hydroxyoctanoyl-CoA + NAD+  (cytoplasm)
   Genes: (ERR2221151.contigs.RAST.CDS.3702 or ERR2221151.contigs.RAST.CDS.1589) and unknown gene
   MetaNetX MNXR2902

94. 3-hydroxyacyl-CoA dehydratase (3-hydroxyoctanoyl-CoA), EC 4.2.1.17
   (S)-3-Hydroxyoctanoyl-CoA <=> H2O + trans-Oct-2-enoyl-CoA  (cytoplasm)
   Genes: ERR2221151.contigs.RAST.CDS.1586 or ERR2221151.contigs.RAST.CDS.1359 or ERR2221151.contigs.RAST.CDS.2670 or ERR2221151.contigs.RAST.CDS.2477
   MetaNetX MNXR1867

95. 3-hydroxyacyl-CoA dehydrogenase (3-oxodecanoyl-CoA), EC 1.1.1.35
   3-Oxodecanoyl-CoA + H+ + NADH <=> (S)-3-Hydroxydecanoyl-CoA + NAD+  (cytoplasm)
   Genes: (ERR2221151.contigs.RAST.CDS.3702 or ERR2221151.contigs.RAST.CDS.1589) and unknown gene
   MetaNetX MNXR2903

96. 3-hydroxyacyl-CoA dehydratase (3-hydroxydecanoyl-CoA), EC 4.2.1.17
   (S)-3-Hydroxydecanoyl-CoA <=> trans-Dec-2-enoyl-CoA + H2O  (cytoplasm)
   Genes: ERR2221151.contigs.RAST.CDS.2477 or ERR2221151.contigs.RAST.CDS.1359 or ERR2221151.contigs.RAST.CDS.2670 or ERR2221151.contigs.RAST.CDS.1586
   MetaNetX MNXR1868

97. 3-hydroxyacyl-CoA dehydrogenase (3-oxododecanoyl-CoA), EC 1.1.1.35
   3-Oxododecanoyl-CoA + H+ + NADH <=> (S)-3-Hydroxydodecanoyl-CoA + NAD+  (cytoplasm)
   Genes: unknown gene and (ERR2221151.contigs.RAST.CDS.3702 or ERR2221151.contigs.RAST.CDS.1589)
   MetaNetX MNXR2904

98. 3-hydroxyacyl-CoA dehydratase (3-hydroxydodecanoyl-CoA), EC 4.2.1.17
   (S)-3-Hydroxydodecanoyl-CoA <=> trans-Dodec-2-enoyl-CoA + H2O  (cytoplasm)
   Genes: ERR2221151.contigs.RAST.CDS.2477 or ERR2221151.contigs.RAST.CDS.1586 or ERR2221151.contigs.RAST.CDS.1359 or ERR2221151.contigs.RAST.CDS.2670
   MetaNetX MNXR1869

99. 3-hydroxyacyl-CoA dehydrogenase (3-oxotetradecanoyl-CoA), EC 1.1.1.35
   3-Oxotetradecanoyl-CoA + H+ + NADH <=> (S)-3-Hydroxytetradecanoyl-CoA + NAD+  (cytoplasm)
   Genes: unknown gene and (ERR2221151.contigs.RAST.CDS.3702 or ERR2221151.contigs.RAST.CDS.1589)
   MetaNetX MNXR2905

100. 3-hydroxyacyl-CoA dehydratase (3-hydroxytetradecanoyl-CoA), EC 4.2.1.17
   (S)-3-Hydroxytetradecanoyl-CoA <=> H2O + trans-Tetradec-2-enoyl-CoA  (cytoplasm)
   Genes: ERR2221151.contigs.RAST.CDS.1586 or ERR2221151.contigs.RAST.CDS.2670 or ERR2221151.contigs.RAST.CDS.1359 or ERR2221151.contigs.RAST.CDS.2477
   MetaNetX MNXR1870

101. 3-hydroxyacyl-CoA dehydrogenase (3-oxohexadecanoyl-CoA), EC 1.1.1.35
   3-oxopalmitoyl-CoA(4-) + H+ + NADH <=> (S)-3-Hydroxyhexadecanoyl-CoA + NAD+  (cytoplasm)
   Genes: unknown gene and (ERR2221151.contigs.RAST.CDS.1589 or ERR2221151.contigs.RAST.CDS.3702)
   MetaNetX MNXR2906

102. 3-hydroxyacyl-CoA dehydratase (3-hydroxyhexadecanoyl-CoA), EC 4.2.1.17
   (S)-3-Hydroxyhexadecanoyl-CoA <=> H2O + trans-Hexadec-2-enoyl-CoA  (cytoplasm)
   Genes: ERR2221151.contigs.RAST.CDS.2477 or ERR2221151.contigs.RAST.CDS.1586 or ERR2221151.contigs.RAST.CDS.1359 or ERR2221151.contigs.RAST.CDS.2670
   MetaNetX MNXR1871

103. 3-hydroxyadipyl-CoA dehydrogenase (NADH), EC 1.1.1.35
   (3S)-3-Hydroxyadipyl-CoA + NAD+ => H+ + NADH + 3-Oxoadipyl-CoA  (cytoplasm)
   Genes: (ERR2221151.contigs.RAST.CDS.1589 or ERR2221151.contigs.RAST.CDS.3702) and unknown gene
   MetaNetX MNXR60328

104. beta-ketoacyl-ACP synthase, EC 2.3.1.41
   Acetyl-ACP + H+ + Malonyl-[acyl-carrier protein] => acyl carrier protein + Acetoacetyl-ACP + CO2  (cytoplasm)
   Genes: (ERR2221151.contigs.RAST.CDS.4955 or ERR2221151.contigs.RAST.CDS.4268) and ERR2221151.contigs.RAST.CDS.4263
   MetaNetX MNXR83172

105. 3-oxoacyl-[acyl-carrier-protein] reductase (n-C4:0), EC 1.1.1.100
   Acetoacetyl-ACP + H+ + NADPH <=> (3R)-3-Hydroxyacyl-[acyl-carrier protein] + NADP+  (cytoplasm)
   Genes: ERR2221151.contigs.RAST.CDS.2997 or ERR2221151.contigs.RAST.CDS.4200 or ERR2221151.contigs.RAST.CDS.4863 or ERR2221151.contigs.RAST.CDS.4264 or ERR2221151.contigs.RAST.CDS.4951 or ERR2221151.contigs.RAST.CDS.533 or ERR2221151.contigs.RAST.CDS.3715 or ERR2221151.contigs.RAST.CDS.116 or ERR2221151.contigs.RAST.CDS.2026 or ERR2221151.contigs.RAST.CDS.2168
   MetaNetX MNXR74285